NAD(+) biosynthesis in Aeropyrum camini SY1 = JCM 12091

Class: Cofactor biosynthesis. Proteins placed by automatic annotation (unreviewed entries).

Sub-pathway: NAD(+) from deamido-NAD(+) (ammonia route)
Step 1 of 1: NAD(+) synthase (EC 6.3.1.5). Genes: nadE (ACAM_1226, U3TF89)
  deamido-NAD(+) + NH4(+) + ATP = AMP + diphosphate + NAD(+) + H(+) [RHEA:21188]

Sub-pathway: NAD(+) from nicotinamide D-ribonucleotide
Step 1 of 1: nicotinamide-nucleotide adenylyltransferase (EC 2.7.7.1). Genes: nadM (ACAM_1248, U3TB11), nadM (ACAM_0396, U3TCU9)
  beta-nicotinamide D-ribonucleotide + ATP + H(+) = diphosphate + NAD(+) [RHEA:21360]

Sub-pathway: nicotinate D-ribonucleotide from nicotinate
Step 1 of 1: nicotinate phosphoribosyltransferase (EC 6.3.4.21). Genes: ACAM_0809 (U3TE89)
  5-phospho-alpha-D-ribose 1-diphosphate + nicotinate + ATP + H2O = nicotinate beta-D-ribonucleotide + ADP + phosphate + diphosphate [RHEA:36163]
